MapMan bin: Solute transport > carrier-mediated transport > MFS superfamily > small solute transporter (BT1)
Species: Vaccinium macrocarpon
Database: MapMan bin assignment (PLAZA 5.0)
Identifier: 24.2.2.5
Parent bin: Solute transport > carrier-mediated transport > MFS superfamily

Genes assigned to this bin (6):
- vmacro05121
- vmacro11268
- vmacro15351
- vmacro09730
- vmacro00538
- vmacro22189
